Organism: Actinomadura montaniterrae. Proteins placed by automatic annotation (unreviewed entries).

Sub-pathway: UDP from UMP (UMPK route)
Step 1 of 1: UMP kinase (EC 2.7.4.22). Genes: pyrH (F9B16_10065, A0A6L3VZB7)
  UMP + ATP = UDP + ADP [RHEA:24400]

Sub-pathway: CTP from UDP
Step 2 of 2: CTP synthase (glutamine hydrolyzing) (EC 6.3.4.2). Genes: F9B16_06385 (A0A6L3W0W7)
  UTP + L-glutamine + ATP + H2O = CTP + L-glutamate + ADP + phosphate + 2 H(+) [RHEA:26426]
Step 2 of 2: CTP synthase (glutamine hydrolyzing) (EC 6.3.4.2). Genes: pyrG (F9B16_35775, A0A6L3VI47)
  UTP + L-glutamine + ATP + H2O = CTP + L-glutamate + ADP + phosphate + 2 H(+) [RHEA:26426]
  L-glutamine + H2O = L-glutamate + NH4(+) [RHEA:15889]
  UTP + NH4(+) + ATP = CTP + ADP + phosphate + 2 H(+) [RHEA:16597]

Pathway: CTP biosynthesis via de novo pathway (pyrimidine metabolism) in Actinomadura montaniterrae.
